MapMan bin: RNA biosynthesis > transcriptional regulation > WRKY transcription factor activity > WRKY-regulatory transcriptional co-factor (VQ)
Species: Triticum dicoccoides
Database: MapMan bin assignment (PLAZA 5.0)
Identifier: 15.5.22.2
Parent bin: RNA biosynthesis > transcriptional regulation > WRKY transcription factor activity

Genes assigned to this bin (6):
LOC119268860, LOC119276817, TRIDC1AG050030, TRIDC1BG056890, TRIDC3AG017220, TRIDC3BG022450
